Organism: Arabidopsis thaliana
Source: MapMan bin assignment (PLAZA 5.0)

Genes assigned to this bin (1):
- AT3G03210 (Pmr5/Cas1p GDSL/SGNH-like acyl-esterase family protein)

MapMan bin: Cell wall organisation > hemicellulose > xyloglucan > modification and degradation > xyloglucan O-acetyltransferase (AXY9)
Identifier: 21.2.1.2.1
Parent bin: Cell wall organisation > hemicellulose > xyloglucan > modification and degradation
